1987584.7 (emmamglass/ProbioticsAndWomensHealth): Monoterpenoid biosynthesis
Organism: Shewanella carassii
4 reactions and 1 gene.
The model file names no subsystems; reactions are grouped by the subsystem or pathway that their identifiers have in BiGG, VMH, KEGG or MetaCyc, so a group may be only a fragment of its pathway.

1. (-)-Limonene,NADPH:oxygen oxidoreductase (6-hydroxylating), EC 1.14.13.48
   Limonene + NADPH + O2 + H+ -> (-)-trans-Carveol + H2O + NADP  (cytosol)
   Genes: ag:AAC25032

2. Carveol Dehydrogenase, EC 1.1.1.243
   NADP + (-)-trans-Carveol <-> Carvol + NADPH + H+  (cytosol)
   Genes: ag:AAC25032

3. (-)-Limonene,NADPH:oxygen oxidoreductase (7-hydroxylating), EC 1.14.13.49
   NADPH + O2 + H+ + Limonene -> Perillyl alcohol + H2O + NADP  (cytosol)
   Genes: ag:AAC25032

4. Geranyl-Diphosphate Diphosphate-Lyase [Cyclizing, (-)-Endo-Fenchol-Forming], EC 4.2.3.10
   H2O + Geranyldiphosphate <-> Fenchyl alcohol + PPi + H+  (cytosol)